Menaquinone biosynthesis in Mangrovibacillus cuniculi

Class: Quinol/quinone metabolism. Proteins placed by automatic annotation (unreviewed entries).

Sub-pathway: menaquinol from 1,4-dihydroxy-2-naphthoate
Step 1 of 2: 1,4-dihydroxy-2-naphthoate polyprenyltransferase (EC 2.5.1.74). Genes: menA (G8O30_10235, A0A7S8CCI2)
  an all-trans-polyprenyl diphosphate + 1,4-dihydroxy-2-naphthoate + H(+) = a 2-demethylmenaquinol + CO2 + diphosphate [RHEA:26478]
Step 2 of 2: demethylmenaquinone methyltransferase (EC 2.1.1.163). Genes: menG (G8O30_06865, A0A7S8HFQ8)
  a 2-demethylmenaquinol + S-adenosyl-L-methionine = a menaquinol + S-adenosyl-L-homocysteine + H(+) [RHEA:42640]

Not placed at a step:
Member: o-succinylbenzoate--CoA ligase (EC 6.2.1.26). Genes: menE (G8O30_10210, A0A7S8HG93)
  2-succinylbenzoate + ATP + CoA = 2-succinylbenzoyl-CoA + AMP + diphosphate [RHEA:17009]
Member: 2-succinyl-5-enolpyruvyl-6-hydroxy-3-cyclohexene-1-carboxylic-acid synthase (EC 2.2.1.9). Genes: menD (G8O30_10225, A0A7S8CC88)
  isochorismate + 2-oxoglutarate + H(+) = 5-enolpyruvoyl-6-hydroxy-2-succinyl-cyclohex-3-ene-1-carboxylate + CO2 [RHEA:25593]
Member: 2-succinyl-6-hydroxy-2,4-cyclohexadiene-1-carboxylate synthase (EC 4.2.99.20). Genes: menH (G8O30_10220, A0A7S8HFZ0)
  5-enolpyruvoyl-6-hydroxy-2-succinyl-cyclohex-3-ene-1-carboxylate = (1R,6R)-6-hydroxy-2-succinyl-cyclohexa-2,4-diene-1-carboxylate + pyruvate [RHEA:25597]
Member: 1,4-dihydroxy-2-naphthoyl-CoA synthase (EC 4.1.3.36). Genes: menB (G8O30_10215, A0A7S8HG15)
  2-succinylbenzoyl-CoA + H(+) = 1,4-dihydroxy-2-naphthoyl-CoA + H2O [RHEA:26562]
Other members. Genes: menC (G8O30_10205, A0A7S8HGD3)
